A KEGG organism pathway
Organism: Pseudosulfitobacter pseudonitzschiae (Prokaryotes > Bacteria > Alphaproteobacteria > Pseudosulfitobacter)
Genes are placed on KEGG's reference pathway by orthology. The organism may not use every step.

Reaction sequence 1 (genes listed for only part of it):
1. L-Lysine => 5-Aminopentanamide. L-Lysine + Oxygen <=> 5-Aminopentanamide + CO2 + H2O (R00449, EC 1.13.12.2). Catalysed by lysine 2-monooxygenase: iaaM (SULPSESMR1_04820).
2. 5-Aminopentanamide => 5-Aminopentanoate. 5-Aminopentanamide + H2O <=> 5-Aminopentanoate + Ammonia (R02273, EC 3.5.1.30). Catalysed by 5-aminopentanamidase: ramA (SULPSESMR1_04819).
3. 5-Aminopentanoate <=> 5-Oxopentanoate. Reaction R02274. No gene is listed for this step.
4. 5-Oxopentanoate <=> Glutarate. 5-Oxopentanoate + NAD+ + H2O <=> Glutarate + NADH + H+ (R02401, EC 1.2.1.20). Catalysed by succinate-semialdehyde dehydrogenase / glutarate-semialdehyde dehydrogenase: sad (SULPSESMR1_02290), davD (SULPSESMR1_03415), davD (SULPSESMR1_03615), araE (SULPSESMR1_04143).
5. Glutarate + 2-Oxoglutarate => (S)-2-Hydroxyglutarate + Succinate. Reaction R12216. No gene is listed for this step.
6. (S)-2-Hydroxyglutarate => 2-Oxoglutarate. Reaction R12217. No gene is listed for this step.
7. From the product of step 4: Glutarate => Glutaryl-CoA. Glutarate + Succinyl-CoA <=> Glutaryl-CoA + Succinate (R13035, EC 2.8.3.-). Catalysed by glutaryl-CoA transferase: uctC (SULPSESMR1_02988).
8. Glutaryl-CoA => Crotonoyl-CoA. Glutaryl-CoA + Electron-transferring flavoprotein <=> Crotonoyl-CoA + Reduced electron-transferring flavoprotein + CO2 (R02488, EC 1.3.8.6). Catalysed by glutaryl-CoA dehydrogenase: acdA (SULPSESMR1_02324).
9. Crotonoyl-CoA => (S)-3-Hydroxybutanoyl-CoA. (S)-3-Hydroxybutanoyl-CoA <=> Crotonoyl-CoA + H2O (R03026, EC 4.2.1.17). Catalysed by 3-hydroxyacyl-CoA dehydrogenase / enoyl-CoA hydratase / 3-hydroxybutyryl-CoA epimerase: fadJ (SULPSESMR1_00007), fadJ (SULPSESMR1_02344).
10. (S)-3-Hydroxybutanoyl-CoA <=> Acetoacetyl-CoA. (S)-3-Hydroxybutanoyl-CoA + NAD+ <=> Acetoacetyl-CoA + NADH + H+ (R01975, EC 1.1.1.35). Catalysed by 3-hydroxyacyl-CoA dehydrogenase / enoyl-CoA hydratase / 3-hydroxybutyryl-CoA epimerase: fadJ.
11. Acetoacetyl-CoA => Acetyl-CoA. 2 Acetyl-CoA <=> CoA + Acetoacetyl-CoA (R00238, EC 2.3.1.9). Catalysed by acetyl-CoA C-acetyltransferase: paaJ (SULPSESMR1_00006), fadA (SULPSESMR1_02342), phbA (SULPSESMR1_02437), thlA (SULPSESMR1_02947), bktB (SULPSESMR1_03239), bktB (SULPSESMR1_04188).

Further reactions:
  D-Lysine <=> 6-Amino-2-oxohexanoate (R13034). Catalysed by D-lysine oxidase: dadA (SULPSESMR1_04055).
  [Dihydrolipoyllysine-residue succinyltransferase] S-glutaryldihydrolipoyllysine => Glutaryl-CoA. Glutaryl-CoA + Enzyme N6-(dihydrolipoyl)lysine <=> CoA + [Dihydrolipoyllysine-residue succinyltransferase] S-glutaryldihydrolipoyllysine (R02571, EC 2.3.1.61). Catalysed by 2-oxoglutarate dehydrogenase E2 component (dihydrolipoamide succinyltransferase): sucB (SULPSESMR1_00384).
  Enzyme N6-(dihydrolipoyl)lysine => Enzyme N6-(lipoyl)lysine. Enzyme N6-(dihydrolipoyl)lysine + NAD+ <=> Enzyme N6-(lipoyl)lysine + NADH + H+ (R07618, EC 1.8.1.4). Catalysed by dihydrolipoyl dehydrogenase: lpdV (SULPSESMR1_00017), lpd3 (SULPSESMR1_00381), lpd (SULPSESMR1_01118).
  5-Aminopentanal => 5-Aminopentanoate. 5-Aminopentanal + NAD+ + H2O <=> 5-Aminopentanoate + NADH + H+ (R12215, EC 1.2.1.19). Catalysed by aminobutyraldehyde dehydrogenase: prr (SULPSESMR1_01346).
  L-Lysine => N6-(L-1,3-Dicarboxypropyl)-L-lysine. N6-(L-1,3-Dicarboxypropyl)-L-lysine + NAD+ + H2O <=> L-Lysine + 2-Oxoglutarate + NADH + H+ (R00715, EC 1.5.1.7). Catalysed by saccharopine dehydrogenase (NAD+, L-lysine forming): SULPSESMR1_02884.
  D-Lysine <=> 6-Amino-2-oxohexanoate. D-Lysine + 2-Oxo acid <=> 6-Amino-2-oxohexanoate + D-Amino acid (R02851, EC 2.6.1.21). Catalysed by D-alanine transaminase: dat (SULPSESMR1_03499).
  4-Trimethylammoniobutanal => 4-Trimethylammoniobutanoate. 4-Trimethylammoniobutanal + NAD+ + H2O <=> 4-Trimethylammoniobutanoate + NADH + H+ (R03283, EC 1.2.1.3). Catalysed by aldehyde dehydrogenase (NAD+): ald (SULPSESMR1_02237), aldA (SULPSESMR1_02910), ald (SULPSESMR1_02934), betB (SULPSESMR1_03143), alkH (SULPSESMR1_04193).

Compounds on the reference map, across all species:
Acetyl-CoA; 2-Oxoglutarate; Glycine; Succinate; L-Lysine; Thiamin diphosphate; Butanoyl-CoA; Acetoacetate; 2-Oxoadipate; Acetoacetyl-CoA; L-Pipecolate; 5-Aminopentanoate; N6-(L-1,3-Dicarboxypropyl)-L-lysine; (S)-2,3,4,5-Tetrahydropyridine-2-carboxylate; Carnitine; Glutarate; Glutaryl-CoA; D-Lysine; Crotonoyl-CoA; L-2-Aminoadipate; 5-Aminopentanamide; (R)-2-Hydroxyglutarate; (3S)-3,6-Diaminohexanoate; (S)-3-Hydroxybutanoyl-CoA; 4-Trimethylammoniobutanal; 4-Trimethylammoniobutanoate; (3S,5S)-3,5-Diaminohexanoate; Procollagen 5-hydroxy-L-lysine; (3S)-3-Hydroxy-N6,N6,N6-trimethyl-L-lysine; Cadaverine; Protein lysine; N6-Acetyl-L-lysine; 5-Acetamidopentanoate; (S)-2-Hydroxyglutarate; 6-Amino-2-oxohexanoate; 5-Oxopentanoate; 5-Phosphooxy-L-lysine; (S)-5-Amino-3-oxohexanoic acid; N6,N6,N6-Trimethyl-L-lysine; D-Lysopine; L-2-Aminoadipate 6-semialdehyde; Delta1-Piperideine-2-carboxylate; 5-(D-Galactosyloxy)-L-lysine-procollagen; (2R,5S)-2,5-Diaminohexanoate; L-3-Aminobutyryl-CoA; Protein N6-methyl-L-lysine; Protein N6,N6-dimethyl-L-lysine; Protein N6,N6,N6-trimethyl-L-lysine; 6-Acetamido-2-oxohexanoate; 2-Amino-5-oxohexanoate; [Dihydrolipoyllysine-residue succinyltransferase] S-glutaryldihydrolipoyllysine; 5-Aminopentanal; Enzyme N6-(lipoyl)lysine; Enzyme N6-(dihydrolipoyl)lysine; L-Hydroxylysine; 4-Carboxy-1-hydroxybutyryl-ThPP

The pathway described above: Lysine degradation - Pseudosulfitobacter pseudonitzschiae
KEGG pathway spse00310
Class: Metabolism > Amino acid metabolism

Related pathways:
  Citrate cycle (TCA cycle); Lysine biosynthesis; Penicillin and cephalosporin biosynthesis; Biotin metabolism
